Organism: Phyllostachys edulis
Source: MapMan bin assignment (PLAZA 5.0)

Genes assigned to this bin (2):
- PH02Gene02780
- PH02Gene24763

MapMan bin: Carbohydrate metabolism > nucleotide sugar biosynthesis > UDP-D-glucuronic acid biosynthesis > myo-inositol oxidation pathway (MIOP) > multifunctional UDP-monosaccharide pyrophosphorylase
Identifier: 3.13.3.2.3
Parent bin: Carbohydrate metabolism > nucleotide sugar biosynthesis > UDP-D-glucuronic acid biosynthesis > myo-inositol oxidation pathway (MIOP)
